Target: Fam221a
Organism: Rattus norvegicus (translated from human by orthology)
Evidence: text mining, prediction, high-throughput screens or automatic expansion of pathway diagrams; not curated as such by hand
Identifier: A0A8I6G875

Text-mined or predicted regulation:
Transcription factors without a cited paper, each regulates transcription of Fam221a: A0A8I5ZMQ8 [ENCODE-proximal, PAZAR, DoRothEA confidence D]; A6IHU9, E2f4, Ets1, Fos, Foxa1, Tfap2c [PAZAR, DoRothEA confidence D]; Hes1 [ReMap, DoRothEA confidence D]